Organism: Elizabethkingia occulta. Proteins placed by automatic annotation (unreviewed entries).

Sub-pathway: L-histidine from 5-phospho-alpha-D-ribose 1-diphosphate
Step 1 of 9: ATP phosphoribosyltransferase (EC 2.4.2.17). Genes: hisG (BAZ10_18135, A0A1T3MYT7)
  1-(5-phospho-beta-D-ribosyl)-ATP + diphosphate = 5-phospho-alpha-D-ribose 1-diphosphate + ATP [RHEA:18473]
Step 3 of 9: phosphoribosyl-AMP cyclohydrolase (EC 3.5.4.19); phosphoribosyl-ATP diphosphatase (EC 3.6.1.31). Genes: hisI (BAZ10_18085, A0A1T3MYS5)
  1-(5-phospho-beta-D-ribosyl)-5'-AMP + H2O = 1-(5-phospho-beta-D-ribosyl)-5-[(5-phospho-beta-D-ribosylamino)methylideneamino]imidazole-4-carboxamide [RHEA:20049]
  1-(5-phospho-beta-D-ribosyl)-ATP + H2O = 1-(5-phospho-beta-D-ribosyl)-5'-AMP + diphosphate + H(+) [RHEA:22828]
Step 4 of 9: 1-(5-phosphoribosyl)-5-[(5-phosphoribosylamino)methylideneamino]imidazole-4-carboxamide isomerase (EC 5.3.1.16). Genes: hisA (BAZ10_18100, A0A1T3MZI8)
  1-(5-phospho-beta-D-ribosyl)-5-[(5-phospho-beta-D-ribosylamino)methylideneamino]imidazole-4-carboxamide = 5-[(5-phospho-1-deoxy-D-ribulos-1-ylimino)methylamino]-1-(5-phospho-beta-D-ribosyl)imidazole-4-carboxamide [RHEA:15469]
Step 5 of 9: imidazole glycerol-phosphate synthase (EC 4.3.2.10). Genes: hisF (BAZ10_18090, A0A1T3MYV2)
  5-[(5-phospho-1-deoxy-D-ribulos-1-ylimino)methylamino]-1-(5-phospho-beta-D-ribosyl)imidazole-4-carboxamide + L-glutamine = D-erythro-1-(imidazol-4-yl)glycerol 3-phosphate + 5-amino-1-(5-phospho-beta-D-ribosyl)imidazole-4-carboxamide + L-glutamate + H(+) [RHEA:24793]
Step 5 of 9: imidazole glycerol-phosphate synthase (EC 4.3.2.10); glutaminase (EC 3.5.1.2). Genes: hisH (BAZ10_18110, A0A1T3MYV4)
  5-[(5-phospho-1-deoxy-D-ribulos-1-ylimino)methylamino]-1-(5-phospho-beta-D-ribosyl)imidazole-4-carboxamide + L-glutamine = D-erythro-1-(imidazol-4-yl)glycerol 3-phosphate + 5-amino-1-(5-phospho-beta-D-ribosyl)imidazole-4-carboxamide + L-glutamate + H(+) [RHEA:24793]
  L-glutamine + H2O = L-glutamate + NH4(+) [RHEA:15889]
Step 6 of 9: imidazoleglycerol-phosphate dehydratase (EC 4.2.1.19); histidinol-phosphatase (EC 3.1.3.15). Genes: hisB (BAZ10_18120, A0A1T3MZ09)
  D-erythro-1-(imidazol-4-yl)glycerol 3-phosphate = 3-(imidazol-4-yl)-2-oxopropyl phosphate + H2O [RHEA:11040]
  L-histidinol phosphate + H2O = L-histidinol + phosphate [RHEA:14465]
Step 7 of 9: histidinol-phosphate transaminase (EC 2.6.1.9). Genes: hisC (BAZ10_18125, A0A1T3MYT8)
  L-histidinol phosphate + 2-oxoglutarate = 3-(imidazol-4-yl)-2-oxopropyl phosphate + L-glutamate [RHEA:23744]
Step 9 of 9: histidinol dehydrogenase (EC 1.1.1.23). Genes: hisD (BAZ10_18130, A0A1T3MZ29)
  L-histidinol + 2 NAD(+) + H2O = L-histidine + 2 NADH + 3 H(+) [RHEA:20641]

Pathway: L-histidine biosynthesis (amino-acid biosynthesis) in Elizabethkingia occulta.
